Ether lipid biosynthesis in Notechis scutatus

Class: Glycerolipid metabolism. Proteins placed by automatic annotation (unreviewed entries).

Member: alkylglycerone-phosphate synthase (EC 2.5.1.26). Genes: AGPS (A0A6J1U7Z9)
  a long chain fatty alcohol + a 1-acylglycerone 3-phosphate = a 1-O-alkylglycerone 3-phosphate + a long-chain fatty acid + H(+) [RHEA:36171]
  1-hexadecanoylglycerone 3-phosphate + a long-chain fatty acid = a 1-acylglycerone 3-phosphate + hexadecanoate [RHEA:40727]
  1-hexadecanoylglycerone 3-phosphate + hexadecan-1-ol = 1-O-hexadecylglycerone 3-phosphate + hexadecanoate + H(+) [RHEA:40659]
